MapMan bin: RNA processing > organelle machinery > pre-mRNA splicing > mitochondrial RNA splicing > splicing factor (RUG3)
Species: Fragaria vesca
Database: MapMan bin assignment (PLAZA 5.0)
Identifier: 16.11.4.2.2
Parent bin: RNA processing > organelle machinery > pre-mRNA splicing > mitochondrial RNA splicing

Genes assigned to this bin (1):
- FvH4_6g39230
